tRNA modification in Trueperella pyogenes TP6375

Genome GCF_000612055.1 (Actinomycetota); 27 of 67 orthologous groups present.

- DusA, tRNA-dihydrouridine synthase (COG0042; EC 1.3.1.91): CQ11_RS01500 (WP_025295808.1, 425 aa)
  (1) 5,6-dihydrouridine(20) in tRNA + NADP(+) = uridine(20) in tRNA + NADPH + H(+). (2) 5,6-dihydrouridine(20) in tRNA + NAD(+) = uridine(20) in tRNA + NADH + H(+)
- MiaA, tRNA A37 N6-isopentenylltransferase MiaA (COG0324; EC 2.5.1.75): CQ11_RS01715 (WP_025295838.1, 303 aa)
  adenosine(37) in tRNA + dimethylallyl diphosphate = N(6)-dimethylallyladenosine(37) in tRNA + diphosphate
- MiaB, tRNA A37 methylthiotransferase MiaB (COG0621; EC 2.8.4.3): CQ11_RS01720 (WP_230809339.1, 508 aa)
  N(6)-dimethylallyladenosine(37) in tRNA + (sulfur carrier)-SH + AH2 + 2 S-adenosyl-L-methionine = 2-methylsulfanyl-N(6)-dimethylallyladenosine(37) in tRNA + (sulfur carrier)-H + 5'-deoxyadenosine + L-methionine + A + S-adenosyl-L-homocysteine + 2 H(+)
- TsaB, tRNA A37 threonylcarbamoyladenosine modification protein TsaB (COG1214): CQ11_RS04435 (WP_038101617.1, 220 aa)
- TsaC, tRNA A37 threonylcarbamoyladenosine synthetase subunit TsaC/SUA5/YrdC (COG0009; EC 2.7.7.87): CQ11_RS01265 (WP_024963167.1, 206 aa), CQ11_RS10105 (WP_024963772.1, 205 aa)
  L-threonine + hydrogencarbonate + ATP = L-threonylcarbamoyladenylate + diphosphate + H2O
- TsaD, tRNA A37 threonylcarbamoyltransferase TsaD (COG0533; EC 2.3.1.234): CQ11_RS04405 (WP_025296230.1, 347 aa)
  L-threonylcarbamoyladenylate + adenosine(37) in tRNA = N(6)-L-threonylcarbamoyladenosine(37) in tRNA + AMP + H(+)
- TsaE, tRNA A37 threonylcarbamoyladenosine biosynthesis protein TsaE (COG0802): CQ11_RS04445 (WP_051521912.1, 172 aa)
- TcdA, tRNA A37 threonylcarbamoyladenosine dehydratase (COG1179): CQ11_RS07310 (WP_051505997.1, 266 aa)
- TrmB, tRNA G46 N7-methylase TrmB (COG0220; EC 2.1.1.33): CQ11_RS02740 (WP_025295977.1, 265 aa)
  guanosine(46) in tRNA + S-adenosyl-L-methionine = N(7)-methylguanosine(46) in tRNA + S-adenosyl-L-homocysteine
- TrmD, tRNA G37 N-methylase TrmD (COG0336; EC 2.1.1.228): CQ11_RS02045 (WP_025295878.1, 451 aa)
  guanosine(37) in tRNA + S-adenosyl-L-methionine = N(1)-methylguanosine(37) in tRNA + S-adenosyl-L-homocysteine + H(+)
- MnmE, tRNA U34 5-carboxymethylaminomethyl modifying GTPase MnmE/TrmE (COG0486): CQ11_RS00755 (WP_025295701.1, 524 aa)
- PcnB, tRNA nucleotidyltransferase/poly(A) polymerase (COG0617; EC 2.7.7.72): CQ11_RS07380 (WP_051521999.1, 484 aa)
  a tRNA precursor + 2 CTP + ATP = a tRNA with a 3' CCA end + 3 diphosphate
- QueE, 7-carboxy-7-deazaguanine synthase NrdG/QueE (COG0602; EC:4.3.99.3): CQ11_RS07750 (WP_025296719.1, 207 aa)
  6-carboxy-5,6,7,8-tetrahydropterin + H(+) = 7-carboxy-7-carbaguanine + NH4(+)
- Gcd14, tRNA A58 N-methylase Trm61 (COG2519; EC 2.1.1.220): CQ11_RS00265 (WP_025295630.1, 366 aa)
  adenosine(58) in tRNA + S-adenosyl-L-methionine = N(1)-methyladenosine(58) in tRNA + S-adenosyl-L-homocysteine + H(+)
- SpoU, tRNA G18 (ribose-2'-O)-methylase SpoU (COG0566; EC 2.1.1.34): CQ11_RS00165 (WP_024963291.1, 269 aa), CQ11_RS02595 (WP_025295955.1, 286 aa), CQ11_RS06410 (WP_038567982.1, 325 aa)
  guanosine(18) in tRNA + S-adenosyl-L-methionine = 2'-O-methylguanosine(18) in tRNA + S-adenosyl-L-homocysteine + H(+)
- TadA, tRNA(Arg) A34 adenosine deaminase TadA (COG0590; EC 3.5.4.33): CQ11_RS08060 (WP_051506018.1, 147 aa)
  adenosine(34) in tRNA + H2O + H(+) = inosine(34) in tRNA + NH4(+)
- RluF, tRNA(Tyr)-35 pseudouridylate synthase RluF (COG1187): CQ11_RS00480 (WP_025295661.1, 251 aa)
- Tgt, Queuine/archaeosine tRNA-ribosyltransferase (COG0343; EC 2.4.2.29): CQ11_RS07245 (WP_038567357.1, 402 aa)
  7-aminomethyl-7-carbaguanine + guanosine(34) in tRNA = 7-aminomethyl-7-carbaguanosine(34) in tRNA + guanine
- TilS, tRNA(Ile)-lysidine synthase TilS/MesJ or tRNA-C32 2-thiocytidine synthase TtcA (COG0037; EC 6.3.4.19;EC 2.8.1.-): CQ11_RS09475 (WP_025296994.1, 347 aa)
  cytidine(34) in tRNA(Ile2) + L-lysine + ATP = lysidine(34) in tRNA(Ile2) + AMP + diphosphate + H(+)
- Trm4, tRNA-C34 or C48 C5-methylase Trm4/Trm9 (COG0144; EC:2.1.1.229;EC 2.1.1.-): CQ11_RS00600 (WP_025295679.1, 469 aa)
  5-(carboxymethyl)uridine(34) in tRNA + S-adenosyl-L-methionine = 5-(2-methoxy-2-oxoethyl)uridine(34) in tRNA + S-adenosyl-L-homocysteine
- TrmA, tRNA/tmRNA/rRNA uracil-C5-methylase, TrmA/RlmC/RlmD family (COG2265; EC 2.1.1.35;EC 2.1.1.189;EC 2.1.1.190): CQ11_RS00945 (WP_158506085.1, 393 aa), CQ11_RS07180 (WP_080312302.1, 432 aa)
  uridine(54) in tRNA + S-adenosyl-L-methionine = 5-methyluridine(54) in tRNA + S-adenosyl-L-homocysteine + H(+); uridine(747) in 23S rRNA + S-adenosyl-L-methionine = 5-methyluridine(747) in 23S rRNA + S-adenosyl-L-homocysteine + H(+); uridine(1939) in 23S rRNA + S-adenosyl-L-methionine = 5-methyluridine(1939) in 23S rRNA + S-adenosyl-L-homocysteine + H(+)
- CmoM, tRNA-U34 5-carboxymethoxyuridine methylase CmoM (COG2227; EC:2.1.1.-): CQ11_RS05380 (WP_025296353.1, 217 aa)
- TapT, tRNA-U47 aminocarboxypropyltransferase TapT (COG1187; EC:2.5.1.25): CQ11_RS00480 (WP_025295661.1, 251 aa)
  a uridine in tRNA + S-adenosyl-L-methionine = a 3-[(3S)-3-amino-3-carboxypropyl]uridine in tRNA + S-methyl-5'-thioadenosine + H(+)
- TrmL, tRNA(Leu) C34 or U34 (ribose-2'-O)-methylase TrmL, contains SPOUT domain (COG0219; EC 2.1.1.207): CQ11_RS00180 (WP_024963294.1, 156 aa)
  (1) cytidine(34) in tRNA + S-adenosyl-L-methionine = 2'-O-methylcytidine(34) in tRNA + S-adenosyl-L-homocysteine + H(+). (2) 5-carboxymethylaminomethyluridine(34) in tRNA(Leu) + S-adenosyl-L-methionine = 5-carboxymethylaminomethyl-2'-O-methyluridine(34) in tRNA(Leu) + S-adenosyl-L-homocysteine + H(+)
- TrmR, tRNA 5-hydroxyU34 O-methylase TrmR/YrrM (COG4122; EC 2.1.1.-): CQ11_RS03950 (WP_024964025.1, 208 aa)
- TruA, tRNA-U38,U39,U40 pseudouridine synthase TruA (COG0101; EC 5.4.99.12): CQ11_RS04515 (WP_038567232.1, 280 aa)
  uridine(38/39/40) in tRNA = pseudouridine(38/39/40) in tRNA
- TruB, tRNA-U55 pseudouridine synthase TruB (COG0130; EC 5.4.99.25): CQ11_RS01870 (WP_025295856.1, 338 aa)
  uridine(55) in tRNA = pseudouridine(55) in tRNA
Not found in this genome: MiaE (COG4445), Bud32 (COG3642), Pcc1 (COG2892), Trm11 (COG1041), MnmA (COG0482), MnmC (COG4121), MnmG (COG0445), QueA (COG0809), QueC (COG0603), QueD (COG0720), QueFC (COG0780), QueG (COG1600), CCA1 (COG1746), Cgi121 (COG1617), Pus10 (COG1258), SEN2 (COG1676), SelU (COG2603), Tan1 (COG1818), Thg1 (COG4021), TiaS (COG1571), TmcA (COG1444), TmcAL (COG1323), Trl1 (COG5324), Trm5 (COG2520), Trm7 (COG0293), TrmFO (COG1206), TrmJ (COG0565), Dcm (COG0270), CmoB (COG0500), TrmK (COG2384), TrmN6 (COG4123), TrmO (COG1720), TrmY (COG1901), Trm1 (COG1867), Trm10 (COG2419), Trm14 (COG0116), TruD (COG0585), Tyw1 (COG0731), Tyw3 (COG1590),  (COG2117)
